MapMan bin: Carbohydrate metabolism > nucleotide sugar biosynthesis > UDP-L-arabinose biosynthesis
Species: Spirodela polyrhiza
Database: MapMan bin assignment (PLAZA 5.0)
Identifier: 3.13.7
Parent bin: Carbohydrate metabolism > nucleotide sugar biosynthesis
Child terms with annotated genes: Carbohydrate metabolism > nucleotide sugar biosynthesis > UDP-L-arabinose biosynthesis > UDP-D-xylose 4-epimerase (1); Carbohydrate metabolism > nucleotide sugar biosynthesis > UDP-L-arabinose biosynthesis > salvage biosynthesis (1); Carbohydrate metabolism > nucleotide sugar biosynthesis > UDP-L-arabinose biosynthesis > UDP-L-arabinose mutase (3)

Carbohydrate metabolism > nucleotide sugar biosynthesis > UDP-L-arabinose biosynthesis > UDP-D-xylose 4-epimerase (1):
- Spipo32G0004600

Carbohydrate metabolism > nucleotide sugar biosynthesis > UDP-L-arabinose biosynthesis > salvage biosynthesis (1):
Spipo12G0062800

Carbohydrate metabolism > nucleotide sugar biosynthesis > UDP-L-arabinose biosynthesis > UDP-L-arabinose mutase (3):
Spipo24G0011300, Spipo4G0054400, Spipo4G0044000
